Pathway: Nicotinate and nicotinamide metabolism - Staphylococcus ratti
KEGG pathway srai00760
Organism: Staphylococcus ratti (Prokaryotes > Bacteria > Bacilli > Staphylococcus)
The steps and any description are KEGG's general ones. This genome's genes are matched to them by orthology.
Class: Metabolism > Metabolism of cofactors and vitamins

Reactions
  Nicotinate D-ribonucleotide <=> Deamino-NAD+. ATP + Nicotinate D-ribonucleotide <=> Diphosphate + Deamino-NAD+ (R03005, EC 2.7.7.18). Catalysed by nicotinate-nucleotide adenylyltransferase: nadD (LN051_05455).
  Deamino-NAD+ => NAD+. ATP + Deamino-NAD+ + Ammonia <=> AMP + Diphosphate + NAD+ (R00189, EC 6.3.1.5). Catalysed by NAD+ synthase: nadE (LN051_03775).
  Nicotinate D-ribonucleotide <=> Nicotinate. Nicotinate D-ribonucleotide + Diphosphate + ADP + Orthophosphate <=> Nicotinate + 5-Phospho-alpha-D-ribose 1-diphosphate + ATP + H2O + H+ (R01724, EC 6.3.4.21). Catalysed by nicotinate phosphoribosyltransferase: LN051_03770.
  Nicotinate D-ribonucleoside <=> Nicotinate. Nicotinate D-ribonucleoside + Orthophosphate <=> Nicotinate + alpha-D-Ribose 1-phosphate + H+ (R02295, EC 2.4.2.1). Catalysed by purine-nucleoside phosphorylase: deoD (LN051_03095).
  Nicotinamide D-ribonucleotide <=> NAD+. ATP + Nicotinamide D-ribonucleotide <=> Diphosphate + NAD+ (R00137, EC 2.7.7.18). Catalysed by nicotinate-nucleotide adenylyltransferase: nadD.
  NAD+ => NADP+. ATP + NAD+ <=> ADP + NADP+ (R00104, EC 2.7.1.23). Catalysed by NAD+ kinase: LN051_08250.
  NAD+ => Nicotinamide. NAD+ + Histone N6-acetyl-L-lysine + H2O <=> Nicotinamide + Histone-L-lysine + O-Acetyl-ADP-ribose + H+ (R10633, EC 2.3.1.286). Catalysed by NAD-dependent protein deacetylase/lipoamidase: LN051_00370.
  NAD+ => Nicotinamide. NAD+ + Protein N6-acetyl-L-lysine + H2O <=> Nicotinamide + Protein lysine + O-Acetyl-ADP-ribose + H+ (R10634, EC 2.3.1.286). Catalysed by NAD-dependent protein deacetylase/lipoamidase: LN051_00370.
  Nicotinamide-beta-riboside <=> Nicotinamide. Nicotinamide-beta-riboside + Orthophosphate <=> Nicotinamide + alpha-D-Ribose 1-phosphate (R02294, EC 2.4.2.1). Catalysed by purine-nucleoside phosphorylase: deoD.
